1,6-anhydro-N-acetylmuramate degradation in Treponema vincentii F0403

Class: Amino-sugar metabolism. Proteins placed by automatic annotation (unreviewed entries).

Member: anhydro-N-acetylmuramic acid kinase (EC 2.7.1.170). Genes: anmK (HMPREF1222_00474, S3LSZ2)
  1,6-anhydro-N-acetyl-beta-muramate + ATP + H2O = N-acetyl-D-muramate 6-phosphate + ADP + H(+) [RHEA:24952]
